# tenoxicam pharmacodynamics pathway

Organism: Ictidomys tridecemlineatus
Source: Rat Genome Database Pathway Ontology annotations
Evidence codes: ISO sequence orthology

The pathway of tenoxicam-target interaction and of the biochemical or physiological responses to drug. Tenoxicam is thought to inhibit cyclooxygenases and thus block prostaglandin synthesis. Genetic variations can cause differences in the response of the organism to the drug.

Genes annotated directly: ISO from SMPDB (21):
- Tbxas1 (thromboxane A synthase 1)
- Cyp2e1 (cytochrome P450 family 2 subfamily E member 1)
- Ptgis (prostaglandin I2 synthase)
- Alox5 (arachidonate 5-lipoxygenase)
- Ptgs1 (prostaglandin-endoperoxide synthase 1)
- Cyp2j2 (cytochrome P450 family 2 subfamily J member 2)
- Cyp2u1 (cytochrome P450 family 2 subfamily U member 1)
- Ptgds (prostaglandin D2 synthase)
- Cbr1 (carbonyl reductase 1)
- Ephx2 (epoxide hydrolase 2)
- Alox15b (arachidonate 15-lipoxygenase type B)
- Alox15 (arachidonate 15-lipoxygenase)
- Ptgs2 (prostaglandin-endoperoxide synthase 2)
- Pla2g4b (phospholipase A2 group IVB)
- Ggt1 (gamma-glutamyltransferase 1)
- Gpx1 (glutathione peroxidase 1)
- Ltc4s (leukotriene C4 synthase)
- Ptges (prostaglandin E synthase)
- Prxl2b (peroxiredoxin like 2B)
- Alox12b (arachidonate 12-lipoxygenase, 12R type)
- Lta4h (leukotriene A4 hydrolase)

Identifier: PW:0001795
Parent terms: is a tenoxicam drug pathway
